superpathway of (R,R)-butanediol biosynthesis

Organism: Bacillus subtilis 168
Source: BsubCyc 2.6
This pathway was predicted computationally in this organism.

Identifier: P125-PWY
Synonyms: butylene glycol fermentation; butanediol fermentation
Pathway class: Butanediol Biosynthesis
Sub-pathways: (R,R)-butanediol biosynthesis; (R)-acetoin biosynthesis II; (R)-acetoin biosynthesis I
Linked pathways: pyruvate -> glycolysis I (from glucose-6P)
Evidence: computational

Steps:
[(R)-acetoin biosynthesis II]
1. H+ + 2 pyruvate => (S)-2-acetolactate + CO2 (EC 2.2.1.6; ACETOLACTSYN-RXN)
   enzyme: acetolactate synthase (acetohydroxy-acid synthase), encoded by ilvH (BSU28300) + ilvB (BSU28310)
   enzyme: alpha-acetolactate synthase, encoded by alsS (BSU36010)
2. H+ + (S)-2-acetolactate => (R)-acetoin + CO2 (EC 4.1.1.5; ACETOLACTATE-DECARBOXYLASE-RXN)
   enzyme: alpha-acetolactate decarboxylase, encoded by alsD (BSU36000)
[(R)-acetoin biosynthesis I]
3. (S)-2-acetolactate + an oxidized electron carrier + H+ => diacetyl + CO2 + a reduced two electron carrier (RXN-6081; spontaneous)
   follows step 1
4. diacetyl + NADH + H+ => (R)-acetoin + NAD+ (EC 1.1.1.303; RXN-11036)
   no enzyme is linked to this step in the database
[(R,R)-butanediol biosynthesis]
5. (R)-acetoin + NADH + H+ <=> NAD+ + (R,R)-2,3-butanediol (EC 1.1.1.4; RR-BUTANEDIOL-DEHYDROGENASE-RXN)
   enzyme: acetoin reductase/2,3-butanediol dehydrogenase, encoded by bdhA (BSU06240); evidence: experimental, PMID 18820069, 24608678

Genes (7): ilvH, ilvB, alsS, alsD, bdhA, acoA, acoB
